Pathway: Glycerophospholipid metabolism - Brucella anthropi OAB
KEGG pathway oah00564
Organism: Brucella anthropi OAB (Prokaryotes > Bacteria > Alphaproteobacteria > Brucella)
The steps and any description are KEGG's general ones. This genome's genes are matched to them by orthology.
Class: Metabolism > Lipid metabolism

Phosphatidylcholine (PC) biosynthesis, PE => PC (module M00091, complete in this genome):
1. Phosphatidylethanolamine => Phosphatidyl-N-methylethanolamine. S-Adenosyl-L-methionine + Phosphatidylethanolamine <=> S-Adenosyl-L-homocysteine + Phosphatidyl-N-methylethanolamine (R02056, EC 2.1.1.17). Catalysed by phosphatidylethanolamine/phosphatidyl-N-methylethanolamine N-methyltransferase: DR92_325.
2. Phosphatidyl-N-methylethanolamine => Phosphatidyl-N-dimethylethanolamine. S-Adenosyl-L-methionine + Phosphatidyl-N-methylethanolamine <=> S-Adenosyl-L-homocysteine + Phosphatidyl-N-dimethylethanolamine (R03424, EC 2.1.1.71). Catalysed by phosphatidylethanolamine/phosphatidyl-N-methylethanolamine N-methyltransferase: DR92_325.
3. Phosphatidyl-N-dimethylethanolamine => Phosphatidylcholine. S-Adenosyl-L-methionine + Phosphatidyl-N-dimethylethanolamine <=> S-Adenosyl-L-homocysteine + Phosphatidylcholine (R01320, EC 2.1.1.71). Catalysed by phosphatidylethanolamine/phosphatidyl-N-methylethanolamine N-methyltransferase: DR92_325.

Phosphatidylethanolamine (PE) biosynthesis, PA => PS => PE (module M00093, complete in this genome):
1. Phosphatidate => CDP-diacylglycerol. CTP + Phosphatidate <=> Diphosphate + CDP-diacylglycerol (R01799, EC 2.7.7.41). Catalysed by phosphatidate cytidylyltransferase: DR92_1526, DR92_3618.
2. CDP-diacylglycerol => Phosphatidylserine. CDP-diacylglycerol + L-Serine <=> CMP + Phosphatidylserine (R01800, EC 2.7.8.8). Catalysed by CDP-diacylglycerol---serine O-phosphatidyltransferase: pssA (DR92_2383).
3. Phosphatidylserine => Phosphatidylethanolamine. Phosphatidylserine <=> Phosphatidylethanolamine + CO2 (R02055, EC 4.1.1.65). Catalysed by phosphatidylserine decarboxylase: DR92_2385.

Further reactions:
1,2-Diacyl-sn-glycerol => Phosphatidate. ATP + 1,2-Diacyl-sn-glycerol <=> ADP + Phosphatidate (R02240, EC 2.7.1.107). Catalysed by diacylglycerol kinase (ATP): DR92_1589.
1,2-Diacyl-sn-glycerol => Diacylglycerylhomoserine. 1,2-Diacyl-sn-glycerol + S-Adenosyl-L-methionine <=> Diacylglycerylhomoserine + 5'-Methylthioadenosine (R09072). Catalysed by S-adenosylmethionine-diacylglycerol 3-amino-3-carboxypropyl transferase: DR92_1211.
Diacylglycerylhomoserine => Diacylglyceryl-N,N,N-trimethylhomoserine. Diacylglycerylhomoserine + 3 S-Adenosyl-L-methionine <=> Diacylglyceryl-N,N,N-trimethylhomoserine + 3 S-Adenosyl-L-homocysteine (R09073). Catalysed by S-adenosylmethionine-diacylgycerolhomoserine-N-methlytransferase: DR92_1210.
sn-Glycerol 3-phosphate <=> Glycerone phosphate. sn-Glycerol 3-phosphate + NAD+ <=> Glycerone phosphate + NADH + H+ (R00842, EC 1.1.1.94). Catalysed by glycerol-3-phosphate dehydrogenase (NAD(P)+): DR92_515.
1-Acyl-sn-glycerol 3-phosphate => Phosphatidate. Phosphatidate + CoA <=> 1-Acyl-sn-glycerol 3-phosphate + Acyl-CoA (R02241, EC 2.3.1.51). Catalysed by 1-acyl-sn-glycerol-3-phosphate acyltransferase: DR92_529.
sn-Glycerol 3-phosphate <=> Glycerone phosphate. sn-Glycerol 3-phosphate + NADP+ <=> Glycerone phosphate + NADPH + H+ (R00844, EC 1.1.1.94). Catalysed by glycerol-3-phosphate dehydrogenase (NAD(P)+): DR92_515.
sn-Glycerol 3-phosphate <=> Glycerone phosphate. sn-Glycerol 3-phosphate + FAD <=> Glycerone phosphate + FADH2 (R00848, EC 1.1.5.3). Catalysed by glycerol-3-phosphate dehydrogenase: DR92_39, DR92_3426, DR92_3586.
sn-Glycerol 3-phosphate => 1-Acyl-sn-glycerol 3-phosphate. Acyl phosphate + sn-Glycerol 3-phosphate <=> 1-Acyl-sn-glycerol 3-phosphate + Orthophosphate (R12241, EC 2.3.1.275). Catalysed by acyl phosphate:glycerol-3-phosphate acyltransferase: plsY (DR92_2814).
CDP-diacylglycerol => Phosphatidylglycerophosphate. CDP-diacylglycerol + sn-Glycerol 3-phosphate <=> CMP + Phosphatidylglycerophosphate (R01801, EC 2.7.8.5). Catalysed by CDP-diacylglycerol---glycerol-3-phosphate 3-phosphatidyltransferase: pgsA (DR92_2067).
Phosphatidylglycerol => Cardiolipin. 2 Phosphatidylglycerol <=> Cardiolipin + Glycerol (R07390, EC 2.7.8.-). Catalysed by cardiolipin synthase A/B: cls (DR92_886).
CDP-diacylglycerol => Phosphatidylcholine. CDP-diacylglycerol + Choline <=> CMP + Phosphatidylcholine (R05794, EC 2.7.8.24). Catalysed by phosphatidylcholine synthase: pcs (DR92_2849).

Other genes on the map:
DR92_3968: alpha/beta hydrolase fold family protein [K01048; EC 3.1.1.5]

Compounds on the reference map, across all species:
Acyl-CoA; L-Serine; Acetaldehyde; sn-Glycerol 3-phosphate; Glycerone phosphate; Choline; Phosphatidylcholine; Ethanolamine; CDP-diacylglycerol; CDP-choline; Phosphatidylglycerol; Ethanolamine phosphate; Phosphatidylethanolamine; Phosphatidate; CDP-glycerol; CDP-ethanolamine; Choline phosphate; sn-Glycerol 1-phosphate; 1,2-Diacyl-sn-glycerol; sn-Glycero-3-phosphocholine; 1-Acyl-sn-glycerol 3-phosphate; 1-Phosphatidyl-D-myo-inositol; N-Methylethanolamine phosphate; sn-Glycero-3-phosphoethanolamine; Phosphatidyl-N-methylethanolamine; Acetylcholine; Phosphatidylserine; Acylglycerone phosphate; 1-Acylglycerophosphoinositol; L-Serine-phosphoethanolamine; Phosphatidylglycerophosphate; 2-Acyl-sn-glycerol 3-phosphate; 1-Acyl-sn-glycero-3-phosphocholine; 2-Acyl-sn-glycero-3-phosphocholine; Phosphatidyl-N-dimethylethanolamine; 1-Acyl-sn-glycero-3-phosphoethanolamine; 3-(O-Geranylgeranyl)-sn-glycerol 1-phosphate; 2,3-Bis-(O-geranylgeranyl)-sn-glycerol 1-phosphate; 2-Acyl-sn-glycero-3-phosphoethanolamine; 2-Acyl-sn-glycero-3-phosphoserine; Aminoacyl-phosphatidylglycerol; Cardiolipin; Triethanolamine; Diethanolamine; Phosphodimethylethanolamine; CDP-2,3-bis-(O-geranylgeranyl)-sn-glycerol; 1-Acyl-sn-glycero-3-phosphoserine; 1-Acyl-sn-glycero-3-phosphoglycerol; Monolysocardiolipin; Diacylglycerylhomoserine; Diacylglyceryl-N,N,N-trimethylhomoserine; 2,3-Bis-(O-geranylgeranyl)-sn-glycero-1-phospho-L-serine; 2,3-Bis-(O-phytanyl)-sn-glycerol 1-phosphate; Heptaprenylglyceryl phosphate; Heptaprenylglycerol; Diacetylheptaprenylglycerol

Modules complete in this genome:
Phosphatidylcholine (PC) biosynthesis, PE => PC (M00091)
Phosphatidylethanolamine (PE) biosynthesis, PA => PS => PE (M00093)

Related pathways:
Glycolysis / Gluconeogenesis; Glycine, serine and threonine metabolism; Glycerolipid metabolism; Inositol phosphate metabolism; Pyruvate metabolism
